# Pantothenate and CoA biosynthesis - Photobacterium profundum
KEGG pathway ppr00770
Organism: Photobacterium profundum (Prokaryotes > Bacteria > other Gammaproteobacteria > Photobacterium)
Genes are placed on KEGG's reference pathway by orthology. The organism may not use every step.
Class: Metabolism > Metabolism of cofactors and vitamins

Coenzyme A biosynthesis, pantothenate => CoA (module M00120, complete in this genome):
1) Pantothenate => D-4'-Phosphopantothenate. ATP + Pantothenate <=> ADP + D-4'-Phosphopantothenate (R03018, EC 2.7.1.33). Catalysed by type III pantothenate kinase: PA4279 (PBPRA3444).
2) D-4'-Phosphopantothenate => (R)-4'-Phosphopantothenoyl-L-cysteine. CTP + D-4'-Phosphopantothenate + L-Cysteine <=> CMP + Diphosphate + (R)-4'-Phosphopantothenoyl-L-cysteine (R04231, EC 6.3.2.5). Catalysed by phosphopantothenoylcysteine decarboxylase / phosphopantothenate---cysteine ligase: STM3730 (PBPRA0201).
3) (R)-4'-Phosphopantothenoyl-L-cysteine => Pantetheine 4'-phosphate. (R)-4'-Phosphopantothenoyl-L-cysteine <=> Pantetheine 4'-phosphate + CO2 (R03269, EC 4.1.1.36). Catalysed by phosphopantothenoylcysteine decarboxylase / phosphopantothenate---cysteine ligase: STM3730.
4) Pantetheine 4'-phosphate <=> Dephospho-CoA. ATP + Pantetheine 4'-phosphate <=> Diphosphate + Dephospho-CoA (R03035, EC 2.7.7.3). Catalysed by pantetheine-phosphate adenylyltransferase: PBPRA0208.
5) Dephospho-CoA => CoA. ATP + Dephospho-CoA <=> ADP + CoA (R00130, EC 2.7.1.24). Catalysed by dephospho-CoA kinase: SF0100 (PBPRA3204).

Pantothenate biosynthesis, valine/L-aspartate => pantothenate (module M00119, partly present):
1) L-Valine <=> 3-Methyl-2-oxobutanoic acid. L-Valine + 2-Oxoglutarate <=> 3-Methyl-2-oxobutanoic acid + L-Glutamate (R01214, EC 2.6.1.42). Catalysed by branched-chain amino acid aminotransferase: S3914 (PBPRA3594).
2) 3-Methyl-2-oxobutanoic acid => 2-Dehydropantoate. 5,10-Methylenetetrahydrofolate + 3-Methyl-2-oxobutanoic acid + H2O <=> Tetrahydrofolate + 2-Dehydropantoate (R01226, EC 2.1.2.11). Catalysed by 3-methyl-2-oxobutanoate hydroxymethyltransferase: PBPRA3175.
3) 2-Dehydropantoate <=> (R)-Pantoate. (R)-Pantoate + NADP+ <=> 2-Dehydropantoate + NADPH + H+ (R02472, EC 1.1.1.169). Catalysed by 2-dehydropantoate 2-reductase: APBA (PBPRA0812).
4) New starting compound: L-Aspartate => beta-Alanine. L-Aspartate <=> beta-Alanine + CO2 (R00489, EC 4.1.1.11). Catalysed by aspartate 1-decarboxylase: SO1769 (PBPRA1498).
5) (R)-Pantoate + beta-Alanine => Pantothenate. ATP + (R)-Pantoate + beta-Alanine <=> AMP + Diphosphate + Pantothenate (R02473, EC 6.3.2.1). Catalysed by pantoate--beta-alanine ligase: SF0130 (PBPRA3176).

Further reactions:
- Pantetheine 4'-phosphate <=> Dephospho-CoA. Dephospho-CoA + H2O <=> Pantetheine 4'-phosphate + AMP (R03036, EC 3.6.1.9). Catalysed by nucleoside triphosphate diphosphatase: STY3083 (PBPRA3081).
- CoA + Apo-[acyl-carrier protein] => Acyl-carrier protein + Adenosine 3',5'-bisphosphate. CoA + Apo-[acyl-carrier protein] <=> Adenosine 3',5'-bisphosphate + Acyl-carrier protein (R01625, EC 2.7.8.7). Catalysed by holo-[acyl-carrier protein] synthase: S2798 (PBPRA3085); enterobactin synthetase component D / holo-[acyl-carrier protein] synthase: AGR_L_20 (PBPRB1827).
- Acyl-carrier protein => Pantetheine 4'-phosphate + Apo-[acyl-carrier protein]. Acyl-carrier protein + H2O <=> Pantetheine 4'-phosphate + Apo-[acyl-carrier protein] (R01623, EC 3.1.4.14). Catalysed by acyl carrier protein phosphodiesterase: STY0441 (PBPRA0739).
- Pyruvate => (S)-2-Acetolactate. (S)-2-Acetolactate + CO2 <=> 2 Pyruvate (R00226, EC 2.2.1.6). Catalysed by acetolactate synthase I/II/III large subunit: ILVI (PBPRA0425), ILVG_1 (PBPRA3593); acetolactate synthase I/III small subunit: S0075 (PBPRA0426).
- (S)-2-Acetolactate => (R)-2,3-Dihydroxy-3-methylbutanoate. (R)-2,3-Dihydroxy-3-methylbutanoate + NADP+ <=> (S)-2-Acetolactate + NADPH + H+ (R04439, EC 1.1.1.86). Catalysed by ketol-acid reductoisomerase: S3910 (PBPRA0085).
- (R)-2,3-Dihydroxy-3-methylbutanoate => 3-Methyl-2-oxobutanoic acid. (R)-2,3-Dihydroxy-3-methylbutanoate <=> 3-Methyl-2-oxobutanoic acid + H2O (R04441, EC 4.2.1.9). Catalysed by dihydroxy-acid dehydratase: PBPRA3595.
- 5,6-Dihydrouracil => 3-Ureidopropionate. 5,6-Dihydrouracil + H2O <=> 3-Ureidopropionate (R02269, EC 3.5.2.2). Catalysed by dihydropyrimidinase: DHT (PBPRA1991).
- Pantetheine => Pantetheine 4'-phosphate. ATP + Pantetheine <=> ADP + Pantetheine 4'-phosphate (R02971, EC 2.7.1.33). Catalysed by type III pantothenate kinase: PA4279.
- N-((R)-Pantothenoyl)-L-cysteine => (R)-4'-Phosphopantothenoyl-L-cysteine. ATP + N-((R)-Pantothenoyl)-L-cysteine <=> ADP + (R)-4'-Phosphopantothenoyl-L-cysteine (R04391, EC 2.7.1.33). Catalysed by type III pantothenate kinase: PA4279.

Other genes on the map:
- /: holo-[acyl-carrier protein] synthase [EC:6.3.2.14 2.7.8.7]

Modules complete in this genome:
- Valine/isoleucine biosynthesis, pyruvate => valine / 2-oxobutanoate => isoleucine (M00019)
- Coenzyme A biosynthesis, pantothenate => CoA (M00120)
